2029117.3 (emmamglass/ProbioticsAndWomensHealth): Reactions with no subsystem
Organism: Vandammella animalimorsus
99 reactions and 120 genes.
Identifiers like dau:Daud_1203 are KEGG genes, often of other species, which seem to stand in for this genome's matching genes.

reaction | equation | compartment | EC | gene rule | PMID
rxn16221_c: CTP:tRNA cytidylyltransferase | CTP + tRNA with a 3' cytidine <=> tRNA with a 3' CC + PPi + H+ | cytosol | 2.7.7.72 | dau:Daud_1203 or bba:Bd1820 or xop:PXO_04446 or simp:C6571_09785 | -
rxn16223_c: ATP:tRNA adenylyltransferase | ATP + tRNA with a 3' CC <=> PPi + tRNA with a 3' CCA end + H+ | cytosol | 2.7.7.72 | dau:Daud_1203 or bba:Bd1820 or xop:PXO_04446 or simp:C6571_09785 | -
rxn31528_c: Protein N6 Octanoyl Lysine Sulfur Sulfurtransferase | S-Adenosyl-L-methionine + 2 S + Protein N6-(octanoyl)lysine <=> L-Methionine + 5'-Deoxyadenosine + Protein N6-(lipoyl)lysine + H+ | cytosol | - | acio:EAG14_20055 | -
protein_rxn: Protein biosynthesis | 0.5 L-Alanine + 0.25 L-Arginine + 0.5 L-Asparagine + 0.5 L-Aspartate + 0.05 L-Cysteine + 0.25 L-Glutamine + 0.5 L-Glutamate + 0.5 Glycine + 0.05 L-Histidine + 0.5 L-Isoleucine + 0.5 L-Leucine + 0.5 L-Lysine + 0.25 L-Methionine + 0.5 L-Phenylalanine + 0.25 L-Proline + 0.5 L-Serine + 0.5 L-Threonine + 0.05 L-Tryptophan + 0.25 L-Tyrosine + 0.5 L-Valine + H2O + 20 ATP => Protein biosynthesis + 20 ADP + 20 Phosphate | cytosol | - | - | -
biomass_GmPos: Biomass Reaction | 0.4 Protein biosynthesis + 0.15 RNA transcription + 0.05 DNA replication + 0.05 Lipid + 0.2 Cell Wall polymer + 0.2 Cofactor Pool + 20 H2O + 20 ATP => Biomass + 20 ADP + 20 Phosphate | cytosol | - | - | -
rxn26310_c: Pled | 2 GTP <=> cdiGMP + 2 PPi + 2 H+ | cytosol | 2.7.7.65 | ade:Adeh_0571 or dti:Desti_0042 or paco:AACT_2886 or dov:DSCO28_12880 or fln:FLA_1421 or chiz:HQ393_13125 or des:DSOUD_1479 or htq:FRZ44_16180 or lsd:EMK97_18055 or pbh:AAW51_0027 or red:roselon_00037 or mbu:Mbur_2108 or asoc:CB4_03438 or ank:AnaeK_0606 or orm:HTY61_05640 | -
rxn26073_c: Phosphodiesterase (Misleading) | H2O + cdiGMP <=> 5'-Phosphoguanylyl(3'->5')guanosine + H+ | cytosol | 3.1.4.52 | vmi:AL543_17565 | -
rxn35454_c: (FeFe)-hydrogenase | 2 Reducedferredoxin + 2 H+ <=> 2 Oxidizedferredoxin + H2 | cytosol | 1.12.7.2, 1.12.99.- | cpo:COPRO5265_0933 or atm:ANT_22050 or bih:BIP78_0246 | -
rxn31548_c: E 4 Hydroxy 3 Methylbut 2 En 1 Yl Diphosphate Oxidized Ferredoxin Oxidoreductase Hydrating | 10 H+ + 5 2-C-methyl-D-erythritol2-4-cyclodiphosphate + 2 Reducedferredoxin <=> 5 H2O + 5 1-Hydroxy-2-methyl-2-butenyl 4-diphosphate + 2 Oxidizedferredoxin | cytosol | - | - | -
rxn31452_c: Zeta Carotene Hydrogen Donor Oxygen Oxidoreductase | Neurosporene + H2 => zeta-Carotene | cytosol | - | nno:NONO_c55590 | -
rxn41598_c | 12 Reduced-ferredoxins + 40 H2O + 40 ATP + N2 <=> 12 Oxidized-ferredoxins + 40 ADP + 40 Phosphate + 2 NH3 + 26 H+ + 3 H2 | cytosol | 1.18.6.2 | - | -
rxn34626_c: (S)-2-Acetolactate pyruvate-lyase (carboxylating) | Pyruvate + 2-Hydroxyethyl-ThPP <=> (2S)-2-hydroxy-2-methyl-3-oxobutanoate + TPP | cytosol | 2.2.1.6 | kgy:EHF36_01300 or aaa:Acav_2171 or ctes:O987_14110 or hyb:Q5W_12860 | -
rxn31792_c: (S)-2-Aceto-2-hydroxybutanoate pyruvate-lyase (carboxylating) | 2-Oxobutyrate + 2-Hydroxyethyl-ThPP <=> 2-Aceto-2-hydroxybutanoate + TPP | cytosol | 2.2.1.6 | kgy:EHF36_01300 or aaa:Acav_2171 or ctes:O987_14110 or hyb:Q5W_12860 | -
rxn33391_c: 2-Acetolactate pyruvate-lyase (carboxylating) | Pyruvate + 2-Hydroxyethyl-ThPP <=> TPP + ALCTT | cytosol | 2.2.1.6 | kgy:EHF36_01300 or aaa:Acav_2171 or ctes:O987_14110 or hyb:Q5W_12860 | -
rxn15882_c: ATP:N-acetyl-D-glucosamine 1-phosphotransferase | N-Acetyl-beta-D-glucosamine + ATP <=> 2-acetamido-2-deoxy-1-O-phosphonato-alpha-D-glucopyranose + ADP + H+ | cytosol | 2.7.1.162 | pdt:Prede_2170 or amon:H9L24_16070 or vgo:GJW-30_1_04291 | -
rxn03272_c: 4-Carboxy-4-hydroxy-2-oxoadipate hydro-lyase | 4-Carboxy-4-hydroxy-2-oxoadipate <=> 4-Carboxy-2-oxo-3-hexenedioate + H2O | cytosol | 4.2.1.80 | boj:CBF45_17000 or amon:H9L24_03475 or drg:H9K76_22945 | -
rxn06522_c: Monocarboxylic acid amide amidohydrolase | Monocarboxylic acid amide + H2O <=> Carboxylic acid + NH3 | cytosol | 3.5.1.4 | vei:Veis_0353 or lagg:B0E33_10030 | -
rxn33241_c: O3-Acetyl-L-serine acetate-lyase (adding hydrogen sulfide) | H2S2O3 + O-Acetyl-L-serine + trdrd <=> Sulfite + Acetate + H+ + L-Cysteine + trdox | cytosol | 2.5.1.47, 2.5.1.49 | boj:CBF45_10540 or hyb:Q5W_06770 or pfla:Pflav_073950 or dpy:BA022_01400 or tsv:DSM104635_02756 or ack:C380_03565 | -
rxn00265_c: Citrate Oxaloacetate-Lyase (Forming Acetate From The Pro-S Carboxymethyl Group Of Citrate) | Citrate <=> Acetate + Oxaloacetate | cytosol | 4.1.3.6 | melm:C7H73_07150 | -
rxn16317_c: acetate:[acyl-carrier-protein] ligase (AMP-forming) | ATP + Acetate + ACP <=> PPi + AMP + H+ + Acetyl-ACP | cytosol | 6.2.1.35 | - | -
rxn31408_c: Hydrogen Sulfide Nadp Oxidoreductase | 3 H2O + NADP + H2S <=> NADPH + 5 H+ + Sulfite | cytosol | - | lmir:NCTC12852_00709 or rpc:RPC_0660 or plap:EAO79_16960 | -
rxn06429_c: NADH:(quinone-acceptor) oxidoreductase | Vitamin K + NADH + H+ <=> Reduced Vitamin K + NAD | cytosol | 1.6.5.2 | dat:HRM2_16600 or psty:BFS30_15955 or esj:SJ05684_b55300 | -
rxn14132_c: [enzyme]-S-sulfanylcysteine:tRNA-uridine sulfurtransferase(ATP-hydrolysing) | tRNA uridine + C15812 + ATP <=> tRNA containing s2U + C15811 + PPi + AMP | cytosol | 2.8.1.4 | rxy:Rxyl_1354 or otk:C6570_04645 | -
rxn16334_c: menaquinol:O2 oxidoreductase (H+-transporting) | O2 + 2 Menaquinol <=> 2 H2O + 2 mql7 | cytosol | 1.10.3.12 | apak:AP3564_04245 or afl:Aflv_0274 or anx:ACH33_00660 or pow:IJ21_10410 | -
rxn16520_c: UDP-N-acetyl-D-glucosamine:protein-O-beta-N-acetyl-D-glucosaminyl transferase | UDP-N-acetylglucosamine + [Protein]-L-serine <=> UDP + [Protein]-3-O-(N-acetyl-D-glucosaminyl)-L-serine | cytosol | 2.4.1.255 | mgm:Mmc1_3269 or cyp:PCC8801_3267 or glo:Glov_3368 | -
rxn06485_c: tRNA-guanine:queuine tRNA-ribosyltransferase | Base Q + tRNA guanine <=> tRNA queuine + Guanine | cytosol | 2.4.2.29 | amon:H9L24_18425 or psf:PSE_3210 | -
rxn03282_c: rxn03282 | 5beta-Cholestane-3alpha,7alpha,26-triol + NAD <=> NADH + H+ + 3alpha,7alpha-Dihydroxy-5beta-cholestan-26-al | cytosol | 1.1.1.1 | bxe:Bxe_B2518 or reh:H16_B1699 or rle:RL2813 or bpe:BP0777 | -
rxn33557_c: 3alpha,7alpha-Dihydroxy-5beta-cholestan-26-al:NAD+ oxidoreductase | 3alpha,7alpha-Dihydroxy-5beta-cholestan-26-al + H2O + NAD <=> 3alpha,7alpha-Dihydroxy-5beta-cholestanate + NADH + 2 H+ | cytosol | 1.2.1.3 | vpd:VAPA_2c10470 or pacr:FXN63_15775 | -
rxn03372_c: ATP:adenylylsulfate 3'-phosphotransferase | Adenylylselenate + ATP <=> 3'-Phosphoadenylylselenate + ADP + H+ | cytosol | 2.7.1.25 | aot:AcetOri_orf00361 or sno:Snov_3279 or aol:S58_11700 or rpt:Rpal_0824 | -
rxn32425_c: Cyanoglycoside glucohydrolase | Cyanoglycoside + H2O <=> Cyanohydrin + D-Glucose | cytosol | 3.2.1.21 | lxy:O159_27230 | -
rxn21936_c: Os03g0599800 protein | UDP-L-arabinofuranose <=> UDP-L-arabinose | cytosol | 5.4.99.30 | atm:ANT_29290 | -
rxn02875_c: N-Acetylmuramoyl-Ala amidohydrolase | N-Acetylmuramoyl-Ala + H2O <=> N-Acetyl-D-muramoate + L-Alanine | cytosol | 3.5.1.28 | bss:BSUW23_09500 or dac:Daci_5127 or roc:HF520_02550 or tmo:TMO_c0251 or cpo:COPRO5265_1143 | -
rxn31397_c: Methanol Hydrogen Peroxide Oxidoreductase | Methanol + H2O2 => 2 H2O + Formaldehyde | cytosol | 1.11.1.21, 1.11.1.6, 1.11.1.7 | rsa:RSal33209_0845 or aber:BSR55_18920 | -
rxn28381_c: Histidinol dehydrogenase | H2O + 2 NAD + L-Histidinol <=> 2 NADH + 3 H+ + L-Histidine | cytosol | 1.1.1.23 | acip:CBP36_15675 | -
rxn35518_c: Aconitate Hydratase, Glyoxysome | Citrate <=> Isocitrate | cytosol | 4.2.1.3 | psal:PSLF89_601 or lmir:NCTC12852_00387 | -
rxn03264_c: Atp:L-Selenomethione S-Adenosyltransferase | H2O + ATP + Selenomethionine <=> Se-Adenosylselenomethionine + Phosphate + PPi + H+ | cytosol | 2.5.1.6 | cke:B5M06_03685 | -
rxn04989_c: L-Phenylalanine,Tetrahydrobiopterin:Oxygen Oxidoreductase(4-Hydroxylating) | O2 + L-Phenylalanine + Tetrahydrobiopterin => L-Tyrosine + 4a-Hydroxytetrahydrobiopterin | cytosol | 1.14.16.1 | hpse:HPF_08800 | -
rxn03236_c: 4a-hydroxytetrahydrobiopterin hydro-lyase | 4a-Hydroxytetrahydrobiopterin <=> Dihydrobiopterin + H2O | cytosol | 4.2.1.96 | palg:HFP57_09545 | -
rxn32605_c: dTDPglucose 4-epimerase | dTDPglucose <=> dTDP-galactose | cytosol | 5.1.3.2 | mye:AB431_25935 or atx:GCD22_03560 or bot:CIT37_24675 | -
rxn03378_c: Se-Adenosylselenohomocysteine hydrolase | Se-Adenosylselenohomocysteine + H2O <=> Selenohomocysteine + Adenosine | cytosol | 3.3.1.1 | oto:ADJ79_12840 | -
rxn02030_c: Acetaldehyde oxime hydro-lyase | Aldoxime <=> R-CN + H2O | cytosol | 4.99.1.5 | noh:G5V57_16060 | -
rxn11663_c: 4-(phosphonooxy)threonine:NAD oxidoreductase | NAD + 4-(Phosphonooxy)-threonine => NADH + CO2 + 3-Amino-2-oxopropyl phosphate | cytosol | 1.1.1.262 | rhj:HZY79_12550 | -
rxn00671_c: 2-Methyl-3-oxopropanoate:NAD+ oxidoreductase (CoA-propanoylating) | 3-Oxo-2-methylpropanoate + NAD + CoA <=> NADH + CO2 + Propionyl-CoA | cytosol | 1.2.1.27 | cuh:BJN34_23440 or ack:C380_12565 | -
rxn32810_c: 3'(2'),5'-BISPHOSPHATE-NUCLEOTIDASE-RXN | H2O + Adenosine 3-5-bisphosphate => Phosphate + AMP | cytosol | 3.1.3.7 | kst:KSMBR1_2007 or dal:Dalk_2742 or rsy:RSUY_15580 | -
rxn37889_c: 1.3.1.10-RXN | Acyl-[acyl-carrier protein] + NADP <=> trans-2,3-Dehydroacyl-[acyl-carrier protein] + NADPH + H+ | cytosol | 1.3.1.10, 1.3.1.104, 1.3.1.39 | rsb:RS694_10115 | -
rxn16544_c: (3R)-3-hydroxyacyl-CoA hydro-lyase | (R)-3-Hydroxyacyl-CoA <=> trans-2-Enoyl-CoA + H2O | cytosol | 4.2.1.119 | pcay:FRD00_09620 | -
rxn35539_c: Dihydrolipoyllysine-Residue (2-Methylpropanoyl)Transferase, Isovaleryl-Coa Forming | S-(3-Methylbutanoyl)-dihydrolipoamide + CoA <=> Dihydrolipoamide + Isovaleryl-CoA | cytosol | 2.3.1.168 | bpt:Bpet3509 | -
rxn38078_c: Dihydrolipoamide Dehydrogenase | NAD + Dihydrolipoamide <=> NADH + H+ + Lipoamide | cytosol | 1.8.1.4 | otk:C6570_11205 or ack:C380_10915 or pcq:PcP3B5_36010 | -
rxn38276_c: PYRUVATEDECARB-RXN | Lipoamide + Pyruvate + H+ => S-Acetyldihydrolipoamide + CO2 | cytosol | 1.2.4.1 | oto:ADJ79_01685 | -
rxn30541_c: 3-Methyl-2-Oxobutanoate:Lipoamide Oxidoreductase(Decarboxylating And Acceptor-2-Methylpropanoylating) | H+ + 3-Methyl-2-oxobutanoate + Lipoamide => S-(2-Methylpropionyl)-dihydrolipoamide + CO2 | cytosol | 1.2.4.4 | vbo:CKY39_08800 or phm:PSMK_10410 or pacr:FXN63_24145 | -
rxn31250_c: 2-oxoisovalerate dehydrogenase, putative / 3-methyl-2-oxobutanoate dehydrogenase, putative / branched-chain alpha-keto acid dehydrogenase E1 alpha subunit, putative | 2-Oxo-3-methylvalerate + H+ + Lipoamide <=> S-(2-Methylbutanoyl)-dihydrolipoamide + CO2 | cytosol | 1.2.4.4 | vbo:CKY39_08800 or phm:PSMK_10410 or pacr:FXN63_24145 | -
rxn35537_c: Dihydrolipoyllysine-Residue (2-Methylpropanoyl)Transferase, 2-Methylbutanoyl-Coa Forming | CoA + S-(2-Methylbutanoyl)-dihydrolipoamide <=> 2-Methylbutyryl-CoA + Dihydrolipoamide | cytosol | 2.3.1.168 | bpt:Bpet3509 | -
rxn13976_c: tRNA containing 5-carboxymethylaminomethyl-2-thiouridine:oxygenoxidoreductase | tRNA containing cnm5s2U + H2O + O2 <=> tRNA containing 5-aminomethyl-2-thiouridine + H2O2 + Glyoxalate | cytosol | 1.5.3.- | acra:BSY15_3040 | -
rxn14216_c: S-adenosyl-L-methionine:tRNA 5-methylaminomethyl-2-thiouridinemethyltransferase | tRNA containing 5-aminomethyl-2-thiouridine + S-Adenosyl-L-methionine <=> tRNA containing 5-methylaminomethyl-2-thiouridylate + S-Adenosyl-homocysteine + H+ | cytosol | 2.1.1.61 | acra:BSY15_3040 | -
rxn34789_c: glutathione-disulfide reductase | NADH + H+ + Oxidized glutathione <=> NAD + 2 GSH | cytosol | 1.8.1.7 | llm:llmg_2331 or otk:C6570_10810 | -
rxn20161_c: Malate Oxidase | O2 + L-Malate => H2O2 + Oxaloacetate | cytosol | 1.1.3.3 | acad:UA74_05540 | -
rxn03431_c: rxn03431 | NA 1986 + Pyrroloquinoline-quinone => PQQH2 + 2-Propyn-1-al | cytosol | 1.1.2.8 | abac:LuPra_04749 | -
rxn32956_c: 2-Propyn-1-al:NAD+ oxidoreductase | 2-Propyn-1-al + H2O + NAD <=> Propynoate + NADH + 2 H+ | cytosol | 1.2.1.3 | vpd:VAPA_2c10470 or pacr:FXN63_15775 | -
rxn31437_c: Nicotinate Nucleotide Pyrophosphate Phosphoribosyltransferase Carboxylating | H+ + 5 PRPP + 3 Quinolinate => 6 PPi + 13 CO + 3 Nicotinate ribonucleotide | cytosol | - | - | -
rna_rxn: RNA transcription | 0.5 CTP + 0.5 UTP + 2 ATP + 0.5 GTP + H2O => RNA transcription + 2 ADP + 2 Phosphate + PPi | cytosol | - | - | -
rxn05229_c: NCAIR synthetase and NCAIR mutase | ATP + H2CO3 + AIR => ADP + Phosphate + H+ + 5'-Phosphoribosyl-4-carboxy-5-aminoimidazole | cytosol | - | - | -
teichoicacid_rxn: Teichoic acid biosynthesis | N-Acetyl-beta-D-mannosaminyl-1,4-N-acetyl-D- glucosaminyldiphosphoundecaprenol + CDPglycerol => Teichoic acid + CMP | cytosol | - | - | -
GmPos_cellwall: Gram positive cell wall biosynthesis | 1.5 generic peptidoglycan (mass) + 0.05 Teichoic acid => Cell Wall polymer | cytosol | - | - | -
rxn08200_c: CDP-Diacylglycerol pyrophostatase (n-C14:0) | CDP-1,2-ditetradecanoylglycerol + H2O <=> CMP + H+ + 1,2-ditetradecanoyl-sn-glycerol 3-phosphate | cytosol | 3.6.1.26 | - | -
rxn08084_c: 1-tetradecanoyl-sn-glycerol 3-phosphate O-acyltransferase (n-C14:0) | 1-tetradecanoyl-sn-glycerol 3-phosphate + H+ + Myristoyl-ACP <=> 1,2-ditetradecanoyl-sn-glycerol 3-phosphate + ACP | cytosol | 2.3.1.51 | - | -
rxn08547_c: glycerol-3-phosphate acyltransferase (C14:0) | Glycerol-3-phosphate + Myristoyl-ACP <=> ACP + 1-tetradecanoyl-sn-glycerol 3-phosphate | cytosol | 2.3.1.15 | - | -
rxn08295_c: diacylglycerol kinase (n-C14:0) | 1,2-Diacyl-sn-glycerol ditetradecanoyl + ATP <=> ADP + 1,2-ditetradecanoyl-sn-glycerol 3-phosphate | cytosol | 2.7.1.107 | - | -
rxn30666_c: FA_Synth | H2O + 7 ATP + 14 NADPH + 8 Acetyl-CoA + 6 H+ => 14 NADP + 7 ADP + 7 Phosphate + 8 CoA + Palmitate | cytosol | - | - | -
rxn36077_c: alcohol dehydrogenase [NAD(P)+] | NAD + H+ + Fenchyl alcohol <=> NADH + (S)-(-)-Citronellal | cytosol | 1.1.1.71 | - | -
rxn36504_c: Aldehyde Dehydrogenase [Nad(P)+] | (S)-(-)-Citronellal + H2O + NAD <=> NADH + Decanoate | cytosol | 1.2.1.5 | - | -
rxn18910_c: Sodium Pump | H2O [extracellular] + ATP [cytosol] + 2 K+ [extracellular] + 3 Na+ [extracellular] <=> 2 K+ [cytosol] + 3 Na+ [cytosol] + ADP [cytosol] + Phosphate [cytosol] + H+ [cytosol] | several | 3.6.3.9, 7.2.2.l | - | -
peptidoglycan_rxn: Peptidoglycan synthesis | Undecaprenyl-diphospho-N-acetylmuramoyl-(N-acetylglucosamine)-L-alanyl-gamma-D-glutamyl-L-lysyl-D-alanyl-D-alanine + Undecaprenyl-diphospho-N-acetylmuramoyl--N-acetylglucosamine-L-ala-D-glu-meso-2-6-diaminopimeloyl-D-ala-D-ala + 4 ATP + H2O => generic peptidoglycan (mass) + Bactoprenyl diphosphate + 0.5 D-Alanine + 4 ADP + 4 Phosphate | cytosol | - | - | -
rxn10280_c: palmitoyl-UDP-glucosyltransferase (monoglucosyl) | 1,2-Diacyl-sn-glycerol dihexadecanoyl + UDP-glucose <=> UDP + Monoglucosyl-1,2 dipalmitoylglycerol | cytosol | - | - | -
lipid_rxn: Lipid composition | 0.005 Phosphatidylglycerophosphate ditetradecanoyl + 0.005 Phosphatidylglycerophosphate dihexadecanoyl + 0.005 Phosphatidylglycerol dioctadecanoyl + 0.005 Diglucosyl-1,2 dipalmitoylglycerol + 0.005 Diglucosyl-1,2 dimyristoylglycerol + 0.005 Monoglucosyl-1,2 dipalmitoylglycerol + 0.005 Monoglucosyl-1,2 dimyristoylglycerol => Lipid | cytosol | - | - | -
rxn10271_c: palmitoyl-UDP-glucosyltransferase (diglucosyl) | UDP-glucose + Monoglucosyl-1,2 dipalmitoylglycerol <=> UDP + Diglucosyl-1,2 dipalmitoylglycerol | cytosol | - | - | -
rxn06418_c: Hydrogen selenide:NADP+ oxidoreductase | 3 H2O + 3 NADPH + Selenide <=> 3 NADP + 10 H+ + Selenite | cytosol | 1.8.1.2 | - | -
rxn08202_c: CDP-Diacylglycerol pyrophostatase (n-C16:0) | CDP-1,2-dihexadecanoylglycerol + H2O <=> CMP + H+ + 1,2-dihexadecanoyl-sn-glycerol 3-phosphate | cytosol | 3.6.1.26 | - | -
rxn10211_c: palmitoyl-1-acylglycerol-3-phosphate O-acyltransferase | 1-hexadecanoyl-sn-glycerol 3-phosphate + Palmitoyl-CoA <=> 1,2-dihexadecanoyl-sn-glycerol 3-phosphate + CoA | cytosol | 2.3.1.51 | - | -
rxn34879_c: diacylglycerol kinase (n-C16:0) | ATP + 1,2-Diacyl-sn-glycerol dihexadecanoyl <=> ADP + 1,2-dihexadecanoyl-sn-glycerol 3-phosphate | cytosol | 2.7.1.107 | - | -
rxn09616_c: mevalonate kinase (ctp) | Mevalonic acid + CTP <=> 5-phosphomevalonate + H+ + CDP | cytosol | - | - | -
rxn10281_c: myristoyl-UDP-glucosyltransferase (monoglucosyl) | UDP-glucose + 1,2-Diacyl-sn-glycerol ditetradecanoyl <=> UDP + Monoglucosyl-1,2 dimyristoylglycerol | cytosol | - | - | -
rxn10272_c: myristoyl-UDP-glucosyltransferase (diglucosyl) | UDP-glucose + Monoglucosyl-1,2 dimyristoylglycerol <=> UDP + Diglucosyl-1,2 dimyristoylglycerol | cytosol | - | - | -
cofactor_rxn: Cofactor Pool | 0.005 BIOT + 0.005 PAN + 0.005 Pyridoxol + 0.005 Folate + 0.005 Nicotinamide + 0.005 ABEE + 0.005 Riboflavin + 0.005 Thiamin + 0.005 Co2+ + 0.005 Mn2+ + 0.005 Mg + 0.005 Na+ + 0.005 Ca2+ + 0.005 Fe2+ + 0.005 K+ + 0.005 Cl- + 0.005 Acetyl-CoA + 0.0005 CoA + 0.0005 FAD + 0.005 NAD + 0.005 NADH + 0.005 NADP + 0.005 NADPH + 0.005 ATP + 0.005 ADP + 0.5 Phosphate + 0.005 PPi + 0.005 GTP + 0.005 GDP => Cofactor Pool | cytosol | - | - | -
dna_rxn: DNA replication | dATP + 0.5 dCTP + TTP + 0.5 dGTP + 4 ATP + H2O => DNA replication + 4 ADP + 4 Phosphate + PPi | cytosol | - | - | -
rxn48508_c | alpha-D-Ribose 5-phosphate <=> ribose-5-phosphate | cytosol | - | - | -
rxn40643_c | 3 Reduced-flavodoxins + 4 O2 + 2 L-Arginine + 4 H+ <=> 3 Oxidized-flavodoxins + 4 H2O + 2 Citrulline + 2 NO | cytosol | 1.14.14.47 | - | -
rxn10106_c: Fatty acid oxidation (octadecanoate) | 8 NADH + PPi + AMP + 9 Acetyl-CoA + 9 H+ + 8 FADH2 => 8 H2O + ATP + 8 NAD + 9 CoA + 8 FAD + ocdca | cytosol | - | - | -
rxn08801_c: Lysophospholipase L1 (2-acylglycerophosphotidate, n-C18:0) (periplasm) | 1-octadecanoyl-sn-glycerol 3-phosphate + H2O <=> H+ + Glycerol-3-phosphate + ocdca | cytosol | 3.1.1.5 | - | -
rxn09111_c: Phosphatidylglycerol synthase (n-C16:0) | Glycerol-3-phosphate + CDP-1,2-dihexadecanoylglycerol <=> CMP + Phosphatidylglycerophosphate dihexadecanoyl | cytosol | 2.7.8.5 | - | -
rxn10202_c: Glycerol-3-Phosphate: Acyl-Coa Acyltransferase (16:0) | H+ + Glycerol-3-phosphate + Palmitoyl-CoA <=> CoA + 1-hexadecanoyl-sn-glycerol 3-phosphate | cytosol | 2.3.1.15 | - | -
rxn09109_c: Phosphatidylglycerol synthase (n-C14:0) | Glycerol-3-phosphate + CDP-1,2-ditetradecanoylglycerol <=> CMP + Phosphatidylglycerophosphate ditetradecanoyl | cytosol | 2.7.8.5 | - | -
rxn09149_c: Phospholipase A2 (phosphatidate, n-C18:0) (periplasm) | H2O + 1,2-dioctadecanoyl-sn-glycerol 3-phosphate <=> 2 H+ + ocdca + 1-octadecanoyl-sn-glycerol 3-phosphate | cytosol | 3.1.1.4 | - | -
rxn33884_c: Cytochrome C Oxidase | O2 + 4 H+ + 4 Cytochrome c2+ <=> 2 H2O + 4 Cytochrome c3+ | cytosol | 1.7.2.1, 1.9.3.1 | hhy:Halhy_4875 or nzl:D0T92_02470 or rsy:RSUY_29120 | -
rxn14173_c: Nitrite:(acceptor) oxidoreductase | H2O + Nitrite + 2 Cytochrome c3+ <=> Nitrate + 3 H+ + 2 Cytochrome c2+ | cytosol | 1.7.99.4 | bpt:Bpet3638 | -
rxn34708_c: biotin carboxylase | ATP + H2CO3 + Holo-[carboxylase] <=> Carboxybiotin-carboxyl-carrier protein + ADP + Phosphate + H+ | cytosol | 6.3.4.14 | rta:Rta_09990 or cke:B5M06_00370 | -
rxn34705_c: Acetyl-Coa Carboxylase (Biotin-Dependent) | Acetyl-CoA + Carboxybiotin-carboxyl-carrier protein <=> Malonyl-CoA + Holo-[carboxylase] | cytosol | 6.4.1.2 | miu:ABE85_05605 or cke:B5M06_00955 | -
rxn10029_c: B-Ketoacyl Synthetase (Octadecanoate) | 16 NADPH + Acetyl-CoA + 23 H+ + 8 Malonyl-CoA => ocdca + 7 H2O + 16 NADP + 9 CoA + 8 CO2 | cytosol | - | - | -
rxn08231_c: cardiolipin synthase (periplasmic, n-C18:0) | 2 Phosphatidylglycerol dioctadecanoyl <=> cardiolipin tetraoctadecanoyl + Glycerol | cytosol | - | - | -
rxn08224_c: cardiolipin hydrolase (periplasm, n-C18:0) | cardiolipin tetraoctadecanoyl + H2O <=> 1,2-dioctadecanoyl-sn-glycerol 3-phosphate + Phosphatidylglycerol dioctadecanoyl | cytosol | - | - | -